D-alanine biosynthesis in Limosilactobacillus frumenti DSM 13145

Class: Amino-acid biosynthesis. Proteins placed by automatic annotation (unreviewed entries).

Sub-pathway: D-alanine from L-alanine
Step 1 of 1: alanine racemase (EC 5.1.1.1). Genes: FD27_GL001537 (A0A0R1PI26)
  L-alanine = D-alanine [RHEA:20249]
